Carbohydrate metabolism > sucrose metabolism > translocation
Glycine max, MapMan bin assignment (MapMan store resource 533)

Identifier: 3.1.3
Parent bin: Carbohydrate metabolism > sucrose metabolism
Child terms with annotated genes: Carbohydrate metabolism > sucrose metabolism > translocation > sucrose transporter (2)

Carbohydrate metabolism > sucrose metabolism > translocation > sucrose transporter (2):
LOC100793185 LOC100803894
